Carbohydrate-active enzymes of one genome, by CAZy family (locus or protein name [GenBank protein]).
Glycoside Hydrolases (GH) in 39 proteins; GlycosylTransferases (GT) in 32 proteins; Polysaccharide Lyases (PL) in 10 proteins; Carbohydrate Esterases (CE) in 3 proteins; Auxiliary Activitys (AA) in 1 proteins; Carbohydrate-Binding Modules (CBM) in 16 proteins

GH1
  BCT87_17805 [XNH78550.1]
GH2
  BCT87_03520 [XNH76566.1]
  BCT87_02045 [XNH76283.1]
GH3
  BCT87_09525 (NagZ) [XNH74938.1]
GH9
  BCT87_03995 [XNH76656.1]
GH13
  BCT87_15115 [XNH78042.1]
  BCT87_06960 [XNH77164.1]
  BCT87_03240 (TreC) [XNH76512.1]
  BCT87_15500 [XNH78116.1]
  BCT87_16250 [XNH78256.1]
GH18+CBM5
  BCT87_17645 [XNH78520.1]
GH18+CBM5+CBM73
  BCT87_13610 [XNH75682.1]
GH20
  BCT87_04005 [XNH76658.1]
  BCT87_10625 [XNH75123.1]
GH23
  BCT87_09585 [XNH74950.1]
  BCT87_09555 (SltY) [XNH74944.1]
  BCT87_10125 (MltF) [XNH75047.1]
  BCT87_04700 (MltC) [XNH76783.1]
  BCT87_01285 [XNH76144.1]
GH23+CBM50+CBM50+CBM50
  BCT87_03015 [XNH76468.1]
GH32
  BCT87_18115 [XNH78612.1]
GH36
  BCT87_02030 [XNH76281.1]
  BCT87_03555 [XNH76573.1]
GH38
  BCT87_21365 (MngB) [XNH77881.1]
GH73
  BCT87_10840 (FlgJ) [XNH75164.1]
GH77
  BCT87_16145 (MalQ) [XNH78239.1]
GH94
  BCT87_17815 [XNH78552.1]
  BCT87_04010 [XNH76659.1]
GH102
  BCT87_10210 (MltA) [XNH75061.1]
GH103
  BCT87_02465 [XNH76360.1]
GH116
  BCT87_17825 [XNH78554.1]
GHnc
  BCT87_14400 [XNH75831.1]
  BCT87_04240 [XNH76704.1]
GT1
  BCT87_08830 [XNH74808.1]
GT2
  BCT87_12595 [XNH75491.1]
  BCT87_10700 [XNH75138.1]
  BCT87_14115 [XNH75774.1]
  BCT87_03580 [XNH76577.1]
  BCT87_01205 [XNH76128.1]
  BCT87_11510 [XNH75284.1]
  BCT87_07805 [XNH74635.1]
GT4
  BCT87_11505 [XNH75283.1]
  BCT87_07900 [XNH74653.1]
  BCT87_07680 [XNH74611.1]
  BCT87_07915 (fragment) [XNH74656.1]
  BCT87_14120 [XNH75775.1]
  BCT87_07920 [XNH74657.1]
  BCT87_14145 [XNH75780.1]
GT5
  BCT87_01525 (GlgA) [XNH76187.1]
GT9
  BCT87_07655 [XNH74607.1]
GT19
  BCT87_03060 (LpxB) [XNH76477.1]
GT25
  BCT87_07645 [XNH74605.1]
  BCT87_07725 [XNH74620.1]
GT26
  BCT87_07940 [XNH74661.1]
GT28
  BCT87_09155 (MurG) [XNH74866.1]
GT30
  BCT87_07665 (WaaA) [XNH74609.1]
GT35
  BCT87_16150 [XNH78240.1]
GT51
  BCT87_05560 [XNH76925.1]
  BCT87_04060 (MrcB) [XNH76669.1]
GT119
  BCT87_09150 (FtsW) [XNH74865.1]
  BCT87_10365 (RodA) [XNH75091.1]
GT121
  BCT87_07730 [XNH74621.1]
  BCT87_14140 [XNH75779.1]
GTnc
  BCT87_14130 [XNH75777.1]
  BCT87_20990 [XNH77820.1]
PL6
  BCT87_00350 [XNH75967.1]
PL7
  BCT87_21390 [XNH77885.1]
  BCT87_10065 [XNH75036.1]
  BCT87_20245 [XNH77677.1]
  BCT87_00405 [XNH75978.1]
PL7+PL7
  BCT87_00425 [XNH75982.1]
PL17
  BCT87_00505 [XNH75996.1]
  BCT87_00500 [XNH75995.1]
  BCT87_15775 [XNH78171.1]
CE4
  BCT87_17960 (PuuE) [XNH78581.1]
CE9
  BCT87_02685 (NagA) [XNH76403.1]
CE11
  BCT87_09180 (LpxC) [XNH74871.1]
AA10+CBM5
  BCT87_13445 [XNH77289.1]
CBM4+GH9
  BCT87_21805 [XNH77959.1]
CBM5+GH18+CBM5
  BCT87_21690 [XNH77941.1]
CBM5+GH19
  BCT87_09965 [XNH75017.1]
CBM32+PL7
  BCT87_00420 [XNH75981.1]
CBM41+CBM48+GH13
  BCT87_16255 (PulA) [XNH78257.1]
CBM48+GH13
  BCT87_16140 (GlgB) [XNH78238.1]
  BCT87_16270 (GlgX) [XNH78260.1]
CBM50
  BCT87_04360 (NlpD) [XNH76718.1]
  BCT87_06700 [XNH77113.1]
CBM50+CBM50+CBM50
  BCT87_08200 [XNH74697.1]

Together, these records describe Vibrio cyclitrophicus 10N.261.52.C4.